A KEGG organism pathway
Organism: Siansivirga zeaxanthinifaciens (Prokaryotes > Bacteria > Bacteroidota > Siansivirga)
The steps and any description are KEGG's general ones. This genome's genes are matched to them by orthology.
Only part of this genome's gene assignments is listed here.

Reaction sequence 1:
Step 1: Acetyl-CoA + Oxaloacetate <=> Citrate. Citrate + CoA <=> Acetyl-CoA + H2O + Oxaloacetate (R00351, EC 2.3.3.1). Catalysed by citrate synthase: gltA (AW14_01065).
Step 2: Citrate <=> Isocitrate. Citrate <=> cis-Aconitate + H2O (R01325, EC 4.2.1.3). Catalysed by aconitate hydratase 2 / 2-methylisocitrate dehydratase: AW14_09640; aconitate hydratase A / 2-methylisocitrate dehydratase: AW14_09645. Then: Isocitrate <=> cis-Aconitate + H2O (R01900, EC 4.2.1.3). Catalysed by aconitate hydratase 2 / 2-methylisocitrate dehydratase: AW14_09640; aconitate hydratase A / 2-methylisocitrate dehydratase: AW14_09645. Alternatively: Citrate <=> Isocitrate (R01324, EC 4.2.1.3). Catalysed by aconitate hydratase 2 / 2-methylisocitrate dehydratase: AW14_09640; aconitate hydratase A / 2-methylisocitrate dehydratase: AW14_09645.
Step 3: Isocitrate => 2-Oxoglutarate. Isocitrate + NADP+ <=> Oxalosuccinate + NADPH + H+ (R01899, EC 1.1.1.42). Catalysed by isocitrate dehydrogenase: AW14_13985. Then: Oxalosuccinate <=> 2-Oxoglutarate + CO2 (R00268, EC 1.1.1.42). Catalysed by isocitrate dehydrogenase: AW14_13985. Alternatively: Isocitrate + NADP+ <=> 2-Oxoglutarate + CO2 + NADPH + H+ (R00267, EC 1.1.1.42). Catalysed by isocitrate dehydrogenase: AW14_13985.
Step 4: 2-Oxoglutarate + Enzyme N6-(lipoyl)lysine => [Dihydrolipoyllysine-residue succinyltransferase] S-succinyldihydrolipoyllysine. 2-Oxoglutarate + Thiamin diphosphate <=> 3-Carboxy-1-hydroxypropyl-ThPP + CO2 (R00621, EC 1.2.4.2). Catalysed by 2-oxoglutarate dehydrogenase E1 component: AW14_05140. Then: 3-Carboxy-1-hydroxypropyl-ThPP + Enzyme N6-(lipoyl)lysine <=> [Dihydrolipoyllysine-residue succinyltransferase] S-succinyldihydrolipoyllysine + Thiamin diphosphate (R03316, EC 1.2.4.2). Catalysed by 2-oxoglutarate dehydrogenase E1 component: AW14_05140. Alternatively: 2-Oxoglutarate + Enzyme N6-(lipoyl)lysine <=> [Dihydrolipoyllysine-residue succinyltransferase] S-succinyldihydrolipoyllysine + CO2 (R01700, EC 1.2.4.2). Catalysed by 2-oxoglutarate dehydrogenase E1 component: AW14_05140.
Step 5: [Dihydrolipoyllysine-residue succinyltransferase] S-succinyldihydrolipoyllysine <=> Succinyl-CoA + Enzyme N6-(dihydrolipoyl)lysine. Succinyl-CoA + Enzyme N6-(dihydrolipoyl)lysine <=> CoA + [Dihydrolipoyllysine-residue succinyltransferase] S-succinyldihydrolipoyllysine (R02570, EC 2.3.1.61). Catalysed by 2-oxoglutarate dehydrogenase E2 component (dihydrolipoamide succinyltransferase): AW14_05145, AW14_07050.
Step 6: Enzyme N6-(dihydrolipoyl)lysine <=> Enzyme N6-(lipoyl)lysine. Enzyme N6-(dihydrolipoyl)lysine + NAD+ <=> Enzyme N6-(lipoyl)lysine + NADH + H+ (R07618, EC 1.8.1.4). Catalysed by dihydrolipoyl dehydrogenase: AW14_10860, AW14_12775.
Step 7: Succinyl-CoA <=> Succinate. ATP + Succinate + CoA <=> ADP + Orthophosphate + Succinyl-CoA (R00405, EC 6.2.1.5). Catalysed by succinyl-CoA synthetase alpha subunit: AW14_12035; succinyl-CoA synthetase beta subunit: sucC (AW14_14300).
Step 8: Succinate <=> Fumarate. Quinone + Succinate <=> Hydroquinone + Fumarate (R02164, EC 1.3.5.1). Catalysed by succinate dehydrogenase flavoprotein subunit: sdhA (AW14_02555); succinate dehydrogenase iron-sulfur subunit: AW14_02550; succinate dehydrogenase cytochrome b subunit: AW14_02560.
Step 9: Fumarate <=> (S)-Malate. (S)-Malate <=> Fumarate + H2O (R01082, EC 4.2.1.2). Catalysed by fumarate hydratase, class II: fumC (AW14_12805).
Step 10: (S)-Malate <=> Oxaloacetate. (S)-Malate + NAD+ <=> Oxaloacetate + NADH + H+ (R00342, EC 1.1.1.37). Catalysed by malate dehydrogenase: AW14_08620.

Reaction sequence 2:
Step 1: Pyruvate + Thiamin diphosphate => 2-(alpha-Hydroxyethyl)thiamine diphosphate. Pyruvate + Thiamin diphosphate <=> 2-(alpha-Hydroxyethyl)thiamine diphosphate + CO2 (R00014, EC 1.2.4.1). Catalysed by pyruvate dehydrogenase E1 component subunit alpha: AW14_01465; pyruvate dehydrogenase E1 component subunit beta: AW14_05890.
Step 2: 2-(alpha-Hydroxyethyl)thiamine diphosphate + Enzyme N6-(lipoyl)lysine <=> [Dihydrolipoyllysine-residue acetyltransferase] S-acetyldihydrolipoyllysine + Thiamin diphosphate (R03270, EC 1.2.4.1). Catalysed by pyruvate dehydrogenase E1 component subunit alpha: AW14_01465; pyruvate dehydrogenase E1 component subunit beta: AW14_05890.
Step 3: [Dihydrolipoyllysine-residue acetyltransferase] S-acetyldihydrolipoyllysine <=> Acetyl-CoA + Enzyme N6-(dihydrolipoyl)lysine. Acetyl-CoA + Enzyme N6-(dihydrolipoyl)lysine <=> CoA + [Dihydrolipoyllysine-residue acetyltransferase] S-acetyldihydrolipoyllysine (R02569, EC 2.3.1.12). Catalysed by pyruvate dehydrogenase E2 component (dihydrolipoyllysine-residue acetyltransferase): AW14_01460.
- Alternative to steps 1-3: Pyruvate => Acetyl-CoA. Pyruvate + CoA + NAD+ <=> Acetyl-CoA + CO2 + NADH + H+ (R00209, EC 1.2.1.104). Catalysed by pyruvate dehydrogenase E1 component subunit alpha: AW14_01465; pyruvate dehydrogenase E1 component subunit beta: AW14_05890; dihydrolipoyl dehydrogenase: AW14_10860, AW14_12775; pyruvate dehydrogenase E2 component (dihydrolipoyllysine-residue acetyltransferase): AW14_01460.
Step 4: Enzyme N6-(dihydrolipoyl)lysine <=> Enzyme N6-(lipoyl)lysine. Reaction R07618 (AW14_10860, AW14_12775), as in step 6 of reaction sequence 1.

Further reactions:
- Oxaloacetate => Phosphoenolpyruvate. ATP + Oxaloacetate <=> ADP + Phosphoenolpyruvate + CO2 (R00341, EC 4.1.1.49). Catalysed by phosphoenolpyruvate carboxykinase (ATP): AW14_02225, AW14_10055.

This pathway is Citrate cycle (TCA cycle) - Siansivirga zeaxanthinifaciens.
KEGG pathway sze00020
Class: Metabolism > Carbohydrate metabolism

Modules complete in this genome:
- Citrate cycle, first carbon oxidation, oxaloacetate => 2-oxoglutarate (M00010)
- Citrate cycle, second carbon oxidation, 2-oxoglutarate => oxaloacetate (M00011)
- Gluconeogenesis, oxaloacetate => fructose-6P (M00003)
- Citrate cycle (TCA cycle, Krebs cycle) (M00009)
- Pyruvate oxidation, pyruvate => acetyl-CoA (M00307)
